L-kynurenine degradation in Micromonospora haikouensis

Class: Amino-acid degradation. Proteins placed by automatic annotation (unreviewed entries).

Sub-pathway: L-alanine and anthranilate from L-kynurenine
Step 1 of 1: kynureninase (EC 3.7.1.3). Genes: kynU (TK50_21430, A0A0D0UXZ6), kynU (TK50_30745, A0A0D0VM54)
  L-kynurenine + H2O = anthranilate + L-alanine + H(+) [RHEA:16813]
  3-hydroxy-L-kynurenine + H2O = 3-hydroxyanthranilate + L-alanine + H(+) [RHEA:25143]
